Organism: Plasmodium yoelii yoelii. Proteins placed by automatic annotation (unreviewed entries).

Member: 2-methoxy-6-polyprenyl-1,4-benzoquinol methylase (EC 2.1.1.201). Genes: PY00901 (Q7RR36)
  a 2-methoxy-6-(all-trans-polyprenyl)benzene-1,4-diol + S-adenosyl-L-methionine = a 5-methoxy-2-methyl-3-(all-trans-polyprenyl)benzene-1,4-diol + S-adenosyl-L-homocysteine + H(+) [RHEA:28286]

Pathway: ubiquinone biosynthesis (cofactor biosynthesis) in Plasmodium yoelii yoelii.
